Lipid-A-precursor biosynthesis

Organism: Musa acuminata
Source: Plant Reactome R-MAC-1119323

Inferred computationally, by protein orthology, from the curated rice pathway; names of forms and residue numbers follow that pathway's proteins.

Parent pathway: Fatty acid and lipid metabolism

Steps:

1. Lipid-A-disaccharide synthase
Equation: 2,3-bis(3-hydroxymyristoyl)-beta-D-glucosaminyl 1-phosphate + UDP-2,3-bis(3-hydroxymyristoyl)glucosamine → lipid A disaccharide + UDP
Location: cytosol
Enzyme or catalyst: Ma09_g15560, lipid-A-disaccharide synthase activity (EC 2.4.1.182)
Where:
  2,3-bis(3-hydroxymyristoyl)-beta-D-glucosaminyl 1-phosphate = lipid X
  UDP-2,3-bis(3-hydroxymyristoyl)glucosamine = UDP-2,3-bis(3-hydroxytetradecanoyl)-D-glucosamine
  lipid A disaccharide = 2,3,2',3'-tetrakis(3-hydroxytetradecanoyl)-alpha-D-glucosaminyl-1,6-beta-D-glucosamine 1-phosphate

Members (1): Ma09_g15560